Organism: Ostreococcus lucimarinus
Source: MapMan bin assignment (Mercator4 X4, Ensembl Plants 39)

Genes assigned to this bin (1):
- RPP0 (Cytosolic 80S ribosomal protein P0; Cytosolic 60S large ribosomal subunit protein P0)

MapMan bin: Protein biosynthesis > cytosolic ribosome > large subunit (LSU) > LSU proteome component > RPP0 component
Identifier: 17.1.1.1.45
Parent bin: Protein biosynthesis > cytosolic ribosome > large subunit (LSU) > LSU proteome component
